Xylan degradation in Alternaria burnsii

Class: Glycan degradation. Proteins placed by automatic annotation (unreviewed entries).

Other members. Genes: GT037_010167 (A0A8H7AW61), GT037_010387 (A0A8H7AYL6), GT037_006247 (A0A8H7B1H8), GT037_006430 (A0A8H7B283), GT037_004699 (A0A8H7BAW9), GT037_004667 (A0A8H7BEC3), GT037_006124 (A0A8H7EEA1)
